Organism: Physcomitrium patens
Source: MapMan bin assignment (MapMan store resource 542)

Genes assigned to this bin (7):
pp3c21_21410v3.1, pp3c19_10230v3.1, pp3c1_23790v3.1, pp3c7_12190v3.1, pp3c18_1980v3.1, pp3c2_10380v3.1, pp3c14_10390v3.1

MapMan bin: External stimuli response > light > UV-A/blue light > phototropin-mediated photoperception > phototropin photoreceptor
Identifier: 26.1.2.2.1
Parent bin: External stimuli response > light > UV-A/blue light > phototropin-mediated photoperception
